# DNA damage response > DNA damage sensing and signalling > DNA damage checkpoint activation > 9-1-1 DNA damage sensor complex > component HUS1

Organism: Ananas comosus
Source: MapMan bin assignment (PLAZA 5.0)

Genes assigned to this bin (1):
- LOC109707177 (uncharacterized LOC109707177)

Identifier: 14.1.3.2.3
Parent bin: DNA damage response > DNA damage sensing and signalling > DNA damage checkpoint activation > 9-1-1 DNA damage sensor complex
